Trehalose biosynthesis in Arthrobacter oryzae

Class: Glycan biosynthesis. Proteins placed by automatic annotation (unreviewed entries).

Member: trehalose-phosphatase (EC 3.1.3.12). Genes: otsB (D7003_18475, A0A3N0BLL1)
  alpha,alpha-trehalose 6-phosphate + H2O = alpha,alpha-trehalose + phosphate [RHEA:23420]
Other members. Genes: treZ (D7003_10015, A0A3N0BZU9)
